Nitrotoluene degradation - Plecotus auritus (brown big-eared bat)
KEGG pathway pots00633
Organism: Plecotus auritus (brown big-eared bat)
Projected from a reference pathway through KEGG orthologs, so not all of it need apply to this organism.
Only part of this genome's gene assignments is listed here.
Class: Metabolism > Xenobiotics biodegradation and metabolism

[Reactions]
2,4-Diamino-6-nitrotoluene => 4-Acetamido-2-amino-6-nitrotoluene. 2,4-Diamino-6-nitrotoluene + Acetyl-CoA <=> 4-Acetamido-2-amino-6-nitrotoluene + CoA (R08036, EC 2.3.1.5). Catalysed by arylamine N-acetyltransferase: AC0HY7_011492 (308244659).
